MapMan bin: Lipid metabolism > sphingolipid metabolism > serine C-palmitoyltransferase complex > catalytic subunit 1
Species: Chondrus crispus
Database: MapMan bin assignment (Mercator4 X4, Ensembl Plants 39)
Identifier: 5.4.1.1
Parent bin: Lipid metabolism > sphingolipid metabolism > serine C-palmitoyltransferase complex

Genes assigned to this bin (1):
- CHC_T00008326001 (serine palmitoyltransferase, LCB1 subunit)
